CTP biosynthesis via de novo pathway in Vavraia culicis subsp. floridensis

Class: Pyrimidine metabolism. Proteins placed by automatic annotation (unreviewed entries).

Sub-pathway: CTP from UDP
Step 2 of 2: CTP synthase (glutamine hydrolyzing) (EC 6.3.4.2). Genes: VCUG_01713 (L2GU39)
  UTP + L-glutamine + ATP + H2O = CTP + L-glutamate + ADP + phosphate + 2 H(+) [RHEA:26426]
